nitrate reduction II (assimilatory)

Organism: Humulus lupulus
Source: HopCyc enzyme list, placed on PMN pathways by enzyme name (computationally predicted pathway/genome database)

Steps:
1. H+ + nitrate + NADH => nitrite + H2O + NAD+ (EC 1.7.1.1; NITRATE-REDUCTASE-NADH-RXN)
   enzyme: nitrate reductase, encoded by 003713F.G2, 006774F.G8, 008643F.G2, 000821F.G13, 000561F.G37, 006075F.G5
2. nitrite + 6 reduced ferredoxin [iron-sulfur] cluster + 8 H+ => ammonium + 2 H2O + 6 oxidized ferredoxin [iron-sulfur] cluster (EC 1.7.7.1; FERREDOXIN--NITRITE-REDUCTASE-RXN)
   enzyme: ferredoxin--nitrite reductase, encoded by 000145F.G28, 010837F.G1
3. ammonium + L-glutamate + ATP => H+ + L-glutamine + ADP + phosphate (EC 6.3.1.2; GLUTAMINESYN-RXN)
   enzyme: glutamine synthetase, encoded by 001174F.G10, 000407F.G30, 000118F.G21, 005561F.G1, 000407F.G31, 000217F.G56, 000143F.G46, 000217F.G57

Genes (16): 003713F.G2, 006774F.G8, 008643F.G2, 000821F.G13, 000561F.G37, 006075F.G5, 000145F.G28, 010837F.G1, 001174F.G10, 000407F.G30, 000118F.G21, 005561F.G1, 000407F.G31, 000217F.G56, 000143F.G46, 000217F.G57

Identifier: PWY-381
Synonyms: nitrate assimilation
Pathway class: Nitrate Reduction
Evidence in the reference record: computational

Summary (from the reference record of this pathway):
In plants, nitrate is an important source of nitrogen. Nitrate assimilation begins with the uptake of nitrate from the soil by the root. Root epidermal and cortical cells are the first to actively transport nitrate into their cytosols. Nitrate then crosses the endodermis of the root and is released into the xylem. After long distance transport up the xylem, nitrate is again actively transported into the cells of the leaf. Once in the cell, nitrate can be stored in the vacuole (due to toxicity) or reduced to nitrite by the enzyme nitrate reductase (NR). Nitrite is transported into the chloroplast, where it is reduced to ammonia by nitrite reductase (NiR). The final step of the pathway is the incorporation of ammonia into glutamine by glutamine synthetase.
